Novobiocin biosynthesis - Rhodoferax sediminis CHu59-6-5
KEGG pathway rhf00401
Organism: Rhodoferax sediminis CHu59-6-5 (Prokaryotes > Bacteria > Betaproteobacteria > Rhodoferax)
Projected from a reference pathway through KEGG orthologs, so not all of it need apply to this organism.
Class: Metabolism > Biosynthesis of other secondary metabolites

Reactions
L-Tyrosine <=> 3-(4-Hydroxyphenyl)pyruvate. L-Tyrosine + 2-Oxoglutarate <=> 3-(4-Hydroxyphenyl)pyruvate + L-Glutamate (R00734, EC 2.6.1.57, 2.6.1.9). Catalysed by histidinol-phosphate aminotransferase: EUB48_03060, EUB48_03935, EUB48_06340; aromatic-amino-acid transaminase: EUB48_11775.
Prephenate => 3-(4-Hydroxyphenyl)pyruvate. Prephenate + NAD+ <=> 3-(4-Hydroxyphenyl)pyruvate + CO2 + NADH + H+ (R01728, EC 1.3.1.12). Catalysed by prephenate dehydrogenase: EUB48_06810.
